Organism: Pedobacter hartonius. Proteins placed by automatic annotation (unreviewed entries).

Sub-pathway: glycine from L-serine
Step 1 of 1: glycine hydroxymethyltransferase (EC 2.1.2.1). Genes: glyA (SAMN05443550_1069, A0A1H4EJS6)
  (6R)-5,10-methylene-5,6,7,8-tetrahydrofolate + glycine + H2O = (6S)-5,6,7,8-tetrahydrofolate + L-serine [RHEA:15481]

Pathway: glycine biosynthesis (amino-acid biosynthesis) in Pedobacter hartonius.
